Sterol biosynthesis in Camellia sinensis

Class: Steroid biosynthesis. Proteins placed by automatic annotation (unreviewed entries).

Member: 24-methylenesterol C-methyltransferase (EC 2.1.1.143). Genes: HYC85_020747 (A0A7J7GSF1), HYC85_009447 (A0A7J7HF04)
  24-methylidenelophenol + S-adenosyl-L-methionine = (Z)-24-ethylidenelophenol + S-adenosyl-L-homocysteine + H(+) [RHEA:21044]
Other members. Genes: HYC85_010417 (A0A7J7HI06)
